# Cysteine and methionine metabolism - Aspergillus fumigatus
KEGG pathway afm00270
Organism: Aspergillus fumigatus (Eukaryotes > Fungi > Ascomycetes > Eurotiomycetes)
Genes are placed on KEGG's reference pathway by orthology. The organism may not use every step.
Class: Metabolism > Amino acid metabolism

Cysteine and methionine are sulfur-containing amino acids. Cysteine is synthesized from serine through different pathways in different organism groups. In bacteria and plants, cysteine is converted from serine (via acetylserine) by transfer of hydrogen sulfide. In animals, methionine-derived homocysteine is used as sulfur source and its condensation product with serine (cystathionine) is converted to cysteine. Cysteine is metabolized to pyruvate in multiple routes. Methionine is an essential amino acid, which animals cannot synthesize. In bacteria and plants, methionine is synthesized from aspartate. S-Adenosylmethionine (SAM), synthesized from methionine and ATP, is a methyl group donor in many important transfer reactions including DNA methylation for regulation of gene expression. SAM may also be used to regenerate methionine in the methionine salvage pathway.

[Methionine biosynthesis, aspartate => homoserine => methionine (module M00017, complete in this genome)]
1) L-Aspartate => 4-Phospho-L-aspartate. ATP + L-Aspartate <=> ADP + 4-Phospho-L-aspartate (R00480, EC 2.7.2.4). Catalysed by aspartate kinase: AFUA_5G05590.
2) 4-Phospho-L-aspartate => L-Aspartate 4-semialdehyde. L-Aspartate 4-semialdehyde + Orthophosphate + NADP+ <=> 4-Phospho-L-aspartate + NADPH + H+ (R02291, EC 1.2.1.11). Catalysed by aspartate-semialdehyde dehydrogenase: AFUA_3G06830.
3) L-Aspartate 4-semialdehyde <=> L-Homoserine. L-Homoserine + NAD+ <=> L-Aspartate 4-semialdehyde + NADH + H+ (R01773, EC 1.1.1.3). Catalysed by homoserine dehydrogenase: AFUA_3G11640. Alternatively: L-Homoserine + NADP+ <=> L-Aspartate 4-semialdehyde + NADPH + H+ (R01775, EC 1.1.1.3). Catalysed by homoserine dehydrogenase: AFUA_3G11640.
4) L-Homoserine <=> O-Succinyl-L-homoserine. Succinyl-CoA + L-Homoserine <=> CoA + O-Succinyl-L-homoserine (R01777, EC 2.3.1.46). Catalysed by homoserine O-acetyltransferase/O-succinyltransferase: AFUA_5G07210.
5) O-Succinyl-L-homoserine => L-Cystathionine. O-Succinyl-L-homoserine + L-Cysteine <=> L-Cystathionine + Succinate (R03260, EC 2.5.1.48). Catalysed by cystathionine gamma-synthase: AFUA_3G05480.
6) From the product of step 3: L-Homoserine => O-Phospho-L-homoserine. ATP + L-Homoserine <=> ADP + O-Phospho-L-homoserine (R01771, EC 2.7.1.39). Catalysed by homoserine kinase: AFUA_5G05820.
7) O-Phospho-L-homoserine => L-Cystathionine. Reaction R13363. No gene is listed for this step.
8) L-Cystathionine => L-Homocysteine. L-Cystathionine + H2O <=> L-Homocysteine + Ammonia + Pyruvate (R01286, EC 4.4.1.13). Catalysed by cysteine-S-conjugate beta-lyase: AFUA_4G03950.
9) L-Homocysteine => L-Methionine. 5-Methyltetrahydropteroyltri-L-glutamate + L-Homocysteine <=> Tetrahydropteroyltri-L-glutamate + L-Methionine (R04405, EC 2.1.1.14). Catalysed by 5-methyltetrahydropteroyltriglutamate--homocysteine methyltransferase: AFUA_4G07360.

[Methionine degradation (module M00035, complete in this genome)]
1) L-Methionine => S-Adenosyl-L-methionine. Orthophosphate + Diphosphate + S-Adenosyl-L-methionine <=> ATP + L-Methionine + H2O (R00177, EC 2.5.1.6). Catalysed by S-adenosylmethionine synthetase: AFUA_1G10630.
2) S-Adenosyl-L-methionine => S-Adenosyl-L-homocysteine. S-Adenosyl-L-methionine + DNA cytosine <=> S-Adenosyl-L-homocysteine + 5-Methylcytosine in DNA (R04858, EC 2.1.1.37). Catalysed by DNA (cytosine-5)-methyltransferase 1: AFUA_6G03740.
3) S-Adenosyl-L-homocysteine => L-Homocysteine. S-Adenosyl-L-homocysteine + H2O <=> Adenosine + L-Homocysteine (R00192, EC 3.13.2.1). Catalysed by adenosylhomocysteinase: AFUA_1G10130.
4) L-Serine + L-Homocysteine => L-Cystathionine. L-Serine + L-Homocysteine <=> L-Cystathionine + H2O (R01290, EC 4.2.1.22). Catalysed by cystathionine beta-synthase: AFUA_2G07620.

[Methionine salvage pathway (module M00034, partly present)]
1) L-Methionine => S-Adenosyl-L-methionine. Reaction R00177 (AFUA_1G10630), as in step 1 of module M00035.
2) S-Adenosyl-L-methionine => S-Adenosylmethioninamine. S-Adenosyl-L-methionine + H+ <=> S-Adenosylmethioninamine + CO2 (R00178, EC 4.1.1.50). Catalysed by S-adenosylmethionine decarboxylase: AFUA_5G03670.
3) S-Adenosylmethioninamine => 5'-Methylthioadenosine. S-Adenosylmethioninamine + Putrescine <=> 5'-Methylthioadenosine + Spermidine (R01920, EC 2.5.1.16). Catalysed by spermidine synthase: AFUA_1G13490.
4) 5'-Methylthioadenosine => 5-Methylthio-D-ribose. Reaction R01401. No gene is listed for this step.
5) 5-Methylthio-D-ribose => S-Methyl-5-thio-D-ribose 1-phosphate. Reaction R04143. No gene is listed for this step.
* Alternative to steps 4-5: 5'-Methylthioadenosine => S-Methyl-5-thio-D-ribose 1-phosphate. 5'-Methylthioadenosine + Orthophosphate <=> Adenine + S-Methyl-5-thio-D-ribose 1-phosphate (R01402, EC 2.4.2.28). Catalysed by 5'-methylthioadenosine phosphorylase: AFUA_6G08720.
6) S-Methyl-5-thio-D-ribose 1-phosphate <=> S-Methyl-5-thio-D-ribulose 1-phosphate (R04420, EC 5.3.1.23). Catalysed by methylthioribose-1-phosphate isomerase: AFUA_4G05830.
7) S-Methyl-5-thio-D-ribulose 1-phosphate => 2,3-Diketo-5-methylthiopentyl-1-phosphate. S-Methyl-5-thio-D-ribulose 1-phosphate <=> 2,3-Diketo-5-methylthiopentyl-1-phosphate + H2O (R07392, EC 4.2.1.109). Catalysed by methylthioribulose-1-phosphate dehydratase: AFUA_4G12840.
8) 2,3-Diketo-5-methylthiopentyl-1-phosphate => 2-Hydroxy-3-keto-5-methylthiopentenyl-1-phosphate. Reaction R07393. No gene is listed for this step.
9) 2-Hydroxy-3-keto-5-methylthiopentenyl-1-phosphate => 1,2-Dihydroxy-5-(methylthio)pent-1-en-3-one. Reaction R07394. No gene is listed for this step.
10) 1,2-Dihydroxy-5-(methylthio)pent-1-en-3-one => 4-Methylthio-2-oxobutanoic acid. 1,2-Dihydroxy-5-(methylthio)pent-1-en-3-one + Oxygen <=> 4-Methylthio-2-oxobutanoic acid + Formate (R07364, EC 1.13.11.54). Catalysed by 1,2-dihydroxy-3-keto-5-methylthiopentene dioxygenase: AFUA_6G04430.
11) 4-Methylthio-2-oxobutanoic acid => L-Methionine. Reaction R07396 or R12507. No gene is listed for this step.

[Further reactions]
* L-Cystathionine <=> L-Cysteine. L-Cystathionine + H2O <=> L-Cysteine + Ammonia + 2-Oxobutanoate (R01001, EC 4.4.1.1). Catalysed by cystathionine gamma-lyase: AFUA_8G04340.
* O-Acetyl-L-serine + Hydrogen sulfide => L-Cysteine. O-Acetyl-L-serine + Hydrogen sulfide <=> L-Cysteine + Acetate (R00897, EC 2.5.1.47). Catalysed by cysteine synthase: AFUA_5G02180, AFUA_8G05200; O-acetylhomoserine/O-acetylserine sulfhydrylase: AFUA_5G04250.
* 4-Methylthio-2-oxobutanoic acid => L-Methionine. L-Methionine + H2O + Oxygen <=> 4-Methylthio-2-oxobutanoic acid + Ammonia + Hydrogen peroxide (R00648, EC 1.4.3.2). Catalysed by L-amino-acid oxidase: AFUA_7G06810.
* 1,2-Dihydroxy-5-(methylthio)pent-1-en-3-one => 3-(Methylthio)propanoate. 1,2-Dihydroxy-5-(methylthio)pent-1-en-3-one + Oxygen <=> 3-(Methylthio)propanoate + Formate + CO (R07363, EC 1.13.11.53). Catalysed by 1,2-dihydroxy-3-keto-5-methylthiopentene dioxygenase: AFUA_6G04430.
* L-Homocysteine => L-Methionine. S-Methyl-L-methionine + L-Homocysteine <=> 2 L-Methionine (R11063, EC 2.1.1.10). Catalysed by homocysteine S-methyltransferase: AFUA_5G01500.
* L-Homoserine => O-Acetyl-L-homoserine. Acetyl-CoA + L-Homoserine <=> CoA + O-Acetyl-L-homoserine (R01776, EC 2.3.1.31). Catalysed by homoserine O-acetyltransferase/O-succinyltransferase: AFUA_5G07210.
* O-Acetyl-L-homoserine => L-Homocysteine. O-Acetyl-L-homoserine + Thiosulfate + Thioredoxin + H+ <=> L-Homocysteine + Sulfite + Thioredoxin disulfide + Acetate (R02026). Catalysed by cystathionine gamma-synthase: AFUA_3G05480.
* O-Acetyl-L-homoserine => L-Cystathionine. O-Acetyl-L-homoserine + L-Cysteine <=> L-Cystathionine + Acetate (R03217, EC 2.5.1.48). Catalysed by cystathionine gamma-synthase: AFUA_3G05480.
* O-Succinyl-L-homoserine => 2-Oxobutanoate. O-Succinyl-L-homoserine + H2O <=> 2-Oxobutanoate + Succinate + Ammonia (R00999, EC 2.5.1.48). Catalysed by cystathionine gamma-synthase: AFUA_3G05480.
* 2-Oxobutanoate <=> (S)-2-Aminobutanoate. (S)-2-Aminobutanoate + 2-Oxoglutarate <=> 2-Oxobutanoate + L-Glutamate (R10991, EC 2.6.1.42). Catalysed by branched-chain amino acid aminotransferase: AFUA_1G01680, AFUA_2G10420, AFUA_4G06160.
* (S)-2-Aminobutanoate => gamma-L-Glutamyl-L-2-aminobutyrate. ATP + L-Glutamate + (S)-2-Aminobutanoate <=> ADP + Orthophosphate + gamma-L-Glutamyl-L-2-aminobutyrate (R10993, EC 6.3.2.2). Catalysed by glutamate---cysteine ligase catalytic subunit: AFUA_3G13900; glutamate---cysteine ligase regulatory subunit: AFUA_3G14280.
* gamma-L-Glutamyl-L-2-aminobutyrate => Ophthalmate. ATP + gamma-L-Glutamyl-L-2-aminobutyrate + Glycine <=> ADP + Orthophosphate + Ophthalmate (R10994, EC 6.3.2.3). Catalysed by glutathione synthase: AFUA_5G06610.
* O-Succinyl-L-homoserine => L-Homocysteine. O-Succinyl-L-homoserine + Hydrogen sulfide <=> L-Homocysteine + Succinate (R01288, EC 2.5.1.48). Catalysed by cystathionine gamma-synthase: AFUA_3G05480.
* L-Cysteine <=> Pyruvate. L-Cysteine + H2O <=> Hydrogen sulfide + Pyruvate + Ammonia (R00782, EC 4.4.1.1, 4.4.1.13). Catalysed by cystathionine gamma-lyase: AFUA_8G04340; cysteine-S-conjugate beta-lyase: AFUA_4G03950.
* L-Cysteine => 3-Sulfino-L-alanine. L-Cysteine + Oxygen <=> 3-Sulfino-L-alanine (R00893, EC 1.13.11.20). Catalysed by cysteine dioxygenase: AFUA_1G05570, AFUA_5G14410.
* 3-Sulfino-L-alanine => 3-Sulfinylpyruvate. 3-Sulfino-L-alanine + 2-Oxoglutarate <=> 3-Sulfinylpyruvate + L-Glutamate (R02619, EC 2.6.1.1). Catalysed by aspartate aminotransferase, cytoplasmic: AFUA_1G04160, AFUA_2G09650, AFUA_6G02490; aspartate aminotransferase, mitochondrial: AFUA_4G10410.
* Mercaptopyruvate => 3-Mercaptolactate. 3-Mercaptolactate + NAD+ <=> Mercaptopyruvate + NADH + H+ (R03104, EC 1.1.1.27). Catalysed by L-lactate dehydrogenase: AFUA_5G14800.
* Mercaptopyruvate => Pyruvate. Mercaptopyruvate + Thioredoxin <=> Hydrogen sulfide + Pyruvate + Thioredoxin disulfide (R03105, EC 2.8.1.2). Catalysed by thiosulfate/3-mercaptopyruvate sulfurtransferase: AFUA_7G01370, AFUA_8G01800.
* L-Cysteine <=> Mercaptopyruvate. L-Cysteine + 2-Oxoglutarate <=> Mercaptopyruvate + Glutamate (R00896, EC 2.6.1.1). Catalysed by aspartate aminotransferase, cytoplasmic: AFUA_1G04160, AFUA_2G09650, AFUA_6G02490; aspartate aminotransferase, mitochondrial: AFUA_4G10410.
* L-Cysteate <=> 3-Sulfopyruvate. L-Cysteate + 2-Oxoglutarate <=> 3-Sulfopyruvate + L-Glutamate (R02433, EC 2.6.1.1). Catalysed by aspartate aminotransferase, cytoplasmic: AFUA_1G04160, AFUA_2G09650, AFUA_6G02490; aspartate aminotransferase, mitochondrial: AFUA_4G10410.
* L-Cystine => Thiocysteine. L-Cystine + H2O <=> Pyruvate + Ammonia + Thiocysteine (R02408, EC 4.4.1.1, 4.4.1.13). Catalysed by cystathionine gamma-lyase: AFUA_8G04340; cysteine-S-conjugate beta-lyase: AFUA_4G03950.
* L-Serine => Dehydroalanine. L-Serine <=> Dehydroalanine + H2O (R00590, EC 4.3.1.17). Catalysed by L-serine/L-threonine ammonia-lyase: AFUA_1G06150, AFUA_4G07810.
* O-Phospho-L-serine <=> 3-Phosphonooxypyruvate. O-Phospho-L-serine + 2-Oxoglutarate <=> 3-Phosphonooxypyruvate + L-Glutamate (R04173, EC 2.6.1.52). Catalysed by phosphoserine aminotransferase: AFUA_6G04970.
* 3-Phosphonooxypyruvate <=> 3-Phospho-D-glycerate. 3-Phospho-D-glycerate + NAD+ <=> 3-Phosphonooxypyruvate + NADH + H+ (R01513, EC 1.1.1.95). Catalysed by D-3-phosphoglycerate dehydrogenase / 2-oxoglutarate reductase: AFUA_2G04490, AFUA_5G05500.
* O-Phospho-L-serine => L-Cysteine. O-Phospho-L-serine + Hydrogen sulfide <=> L-Cysteine + Orthophosphate (R07274, EC 2.5.1.47). Catalysed by cysteine synthase: AFUA_5G02180, AFUA_8G05200.
* 1-Aminocyclopropane-1-carboxylate => 2-Oxobutanoate. 1-Aminocyclopropane-1-carboxylate + H2O <=> 2-Oxobutanoate + Ammonia (R00997, EC 3.5.99.7). Catalysed by 1-aminocyclopropane-1-carboxylate deaminase: AFUA_2G01030, AFUA_5G03420.
* L-Methionine S-oxide => L-Methionine. L-Methionine + Thioredoxin disulfide + H2O <=> L-Methionine S-oxide + Thioredoxin (R02025, EC 1.8.4.14). Catalysed by L-methionine (R)-S-oxide reductase: AFUA_2G01360.
* (2R)-3-Sulfolactate <=> 3-Sulfopyruvate. (2R)-3-Sulfolactate + NAD+ <=> 3-Sulfopyruvate + NADH + H+ (R07136, EC 1.1.1.37). Catalysed by malate dehydrogenase: AFUA_6G05210, AFUA_7G05740.

[Other genes on the map]
* AFUA_2G13630: aromatic aminotransferase Aro8 [K00838; EC 2.6.1.57, 2.6.1.39, 2.6.1.27, 2.6.1.5]

[Compounds on the reference map, across all species]
S-Adenosyl-L-methionine; S-Adenosyl-L-homocysteine; Pyruvate; L-Alanine; L-Aspartate; Glutathione; Sulfate; L-Serine; L-Methionine; Sulfite; L-Cysteine; 2-Oxobutanoate; L-Homocysteine; 5'-Methylthioadenosine; 3-Phospho-D-glycerate; L-Homoserine; Hydrogen sulfide; Methanethiol; L-Aspartate 4-semialdehyde; L-Cystine; L-Cysteate; 3-Sulfino-L-alanine; D-Cysteine; Mercaptopyruvate; O-Acetyl-L-serine; O-Phospho-L-serine; O-Acetyl-L-homoserine; O-Phospho-L-homoserine; O-Succinyl-L-homoserine; S-Adenosylmethioninamine; 4-Methylthio-2-oxobutanoic acid; 1-Aminocyclopropane-1-carboxylate; L-Homocystine; Thiocysteine; Dehydroalanine; L-Cystathionine; (S)-2-Aminobutanoate; L-Methionine S-oxide; 4-Phospho-L-aspartate; 5-Methylthio-D-ribose; N-Formylmethionine; 3-Phosphonooxypyruvate; S-Inosyl-L-homocysteine; S-Ribosyl-L-homocysteine; S-Methyl-5-thio-D-ribose 1-phosphate; S-Methyl-5-thio-D-ribulose 1-phosphate; Nicotianamine; Aminoacyl-L-methionine; S-Glutathionyl-L-cysteine; 3-Sulfinylpyruvate; 3-Sulfopyruvate; 3-Mercaptolactate; S-Sulfo-L-cysteine; Ethylene; 3-(Methylthio)propanoate; Sulfur dioxide; 1-Deoxy-D-xylulose 5-phosphate; HSO3-; (S)-3-Sulfolactate; (2R)-3-Sulfolactate; 1,2-Dihydroxy-5-(methylthio)pent-1-en-3-one; 2,3-Diketo-5-methylthiopentyl-1-phosphate; 2-Hydroxy-3-keto-5-methylthiopentenyl-1-phosphate; N-Acyl-L-homoserine lactone; 5'-S-Methyl-5'-thioinosine; gamma-L-Glutamyl-L-2-aminobutyrate; Ophthalmate; S-Methyl-1-thio-D-xylulose 5-phosphate

[Modules complete in this genome]
* Methionine degradation (M00035)
* Cysteine biosynthesis, homocysteine + serine => cysteine (M00338)
* Methionine biosynthesis, aspartate => homoserine => methionine (M00017)

[Related pathways]
* Glycolysis / Gluconeogenesis; Alanine, aspartate and glutamate metabolism; Glycine, serine and threonine metabolism; Valine, leucine and isoleucine biosynthesis; Taurine and hypotaurine metabolism; Glutathione metabolism; Pyruvate metabolism; Propanoate metabolism; Pantothenate and CoA biosynthesis; Terpenoid backbone biosynthesis; Sulfur metabolism
